# Porphyrin metabolism - Desulfobulbus propionicus
KEGG pathway dpr00860
Organism: Desulfobulbus propionicus (Prokaryotes > Bacteria > Thermodesulfobacteriota > Desulfobulbus)
Projected from a reference pathway through KEGG orthologs, so not all of it need apply to this organism.
Class: Metabolism > Metabolism of cofactors and vitamins

## Cobalamin biosynthesis, cobyrinate a,c-diamide => cobalamin (module M00122, complete in this genome)
Step 1: Cob(II)yrinate a,c diamide => Adenosyl cobyrinate a,c diamide. 2 ATP + 2 Cob(II)yrinate a,c diamide + [Reduced NADPH---hemoprotein reductase] <=> 2 Triphosphate + 2 Adenosyl cobyrinate a,c diamide + [Oxidized NADPH---hemoprotein reductase] (R12184, EC 2.5.1.17). Catalysed by cob(I)alamin adenosyltransferase: Despr_1909; cob(I)alamin adenosyltransferase: Despr_1538, Despr_3102, Despr_3332.
Step 2: Adenosyl cobyrinate a,c diamide => Adenosyl cobyrinate hexaamide. Adenosyl cobyrinate a,c diamide + 4 L-Glutamine + 4 ATP + 4 H2O <=> Adenosyl cobyrinate hexaamide + 4 L-Glutamate + 4 Orthophosphate + 4 ADP (R05225, EC 6.3.5.10). Catalysed by adenosylcobyric acid synthase: Despr_3333.
Step 3: Adenosyl cobyrinate hexaamide => Adenosyl cobinamide. ATP + Adenosyl cobyrinate hexaamide + (R)-1-Aminopropan-2-ol <=> ADP + Orthophosphate + Adenosyl cobinamide (R07302, EC 6.3.1.10). Catalysed by adenosylcobinamide-phosphate synthase: Despr_3335.
Step 4: Adenosyl cobinamide => Adenosyl cobinamide phosphate. Adenosyl cobinamide + ATP <=> Adenosyl cobinamide phosphate + ADP (R05221, EC 2.7.1.156). Catalysed by adenosylcobinamide kinase / adenosylcobinamide-phosphate guanylyltransferase: Despr_0586. Alternatively: Adenosyl cobinamide + GTP <=> Adenosyl cobinamide phosphate + GDP (R06558, EC 2.7.1.156). Catalysed by adenosylcobinamide kinase / adenosylcobinamide-phosphate guanylyltransferase: Despr_0586.
Alternative to steps 3-4: Adenosyl cobyrinate hexaamide => Adenosyl cobinamide phosphate. Adenosyl cobyrinate hexaamide + D-1-Aminopropan-2-ol O-phosphate + ATP <=> Adenosyl cobinamide phosphate + ADP + Orthophosphate (R06529, EC 6.3.1.10). Catalysed by adenosylcobinamide-phosphate synthase: Despr_3335.
Step 5: Adenosyl cobinamide phosphate => Adenosine-GDP-cobinamide. Adenosyl cobinamide phosphate + GTP <=> Adenosine-GDP-cobinamide + Diphosphate (R05222, EC 2.7.7.62). Catalysed by adenosylcobinamide kinase / adenosylcobinamide-phosphate guanylyltransferase: Despr_0586.
Step 6: New starting compound: Dimethylbenzimidazole => N1-(5-Phospho-alpha-D-ribosyl)-5,6-dimethylbenzimidazole. Nicotinate D-ribonucleotide + Dimethylbenzimidazole <=> Nicotinate + N1-(5-Phospho-alpha-D-ribosyl)-5,6-dimethylbenzimidazole + H+ (R04148, EC 2.4.2.21). Catalysed by nicotinate-nucleotide--dimethylbenzimidazole phosphoribosyltransferase: Despr_0589, Despr_1059, Despr_3298.
Step 7: N1-(5-Phospho-alpha-D-ribosyl)-5,6-dimethylbenzimidazole => alpha-Ribazole. N1-(5-Phospho-alpha-D-ribosyl)-5,6-dimethylbenzimidazole + H2O <=> alpha-Ribazole + Orthophosphate (R04594, EC 3.1.3.73). Catalysed by alpha-ribazole phosphatase: Despr_0588.
Step 8: Adenosine-GDP-cobinamide + alpha-Ribazole => Cobamide coenzyme. Cobamide coenzyme + GMP <=> Adenosine-GDP-cobinamide + alpha-Ribazole (R05223, EC 2.7.8.26). Catalysed by adenosylcobinamide-GDP ribazoletransferase: Despr_0587.

## Cobalamin biosynthesis, anaerobic, uroporphyrinogen III => sirohydrochlorin => cobyrinate a,c-diamide (module M00924, partly present)
Step 1: Uroporphyrinogen III => Precorrin 2. 2 S-Adenosyl-L-methionine + Uroporphyrinogen III <=> 2 S-Adenosyl-L-homocysteine + Precorrin 2 (R03194, EC 2.1.1.107). Catalysed by uroporphyrinogen III methyltransferase / synthase: Despr_2576.
Step 2: Precorrin 2 => Sirohydrochlorin. Precorrin 2 + NAD+ <=> Sirohydrochlorin + NADH + H+ (R03947, EC 1.3.1.76). Catalysed by precorrin-2 dehydrogenase: Despr_2609.
Step 3: Sirohydrochlorin => Cobalt-sirohydrochlorin. Sirohydrochlorin + Cobalt ion <=> Cobalt-sirohydrochlorin + 2 H+ (R05807, EC 4.99.1.3). Catalysed by sirohydrochlorin cobaltochelatase: Despr_3029, Despr_3117, Despr_3214.
Step 4: Cobalt-sirohydrochlorin => Cobalt-factor III. Cobalt-sirohydrochlorin + S-Adenosyl-L-methionine <=> Cobalt-factor III + S-Adenosyl-L-homocysteine (R05808, EC 2.1.1.151). Catalysed by precorrin-2/cobalt-factor-2 C20-methyltransferase: Despr_3021.
Step 5: Cobalt-factor III => Cobalt-precorrin 4. S-Adenosyl-L-methionine + Cobalt-factor III + Reduced acceptor <=> S-Adenosyl-L-homocysteine + Cobalt-precorrin 4 + Acceptor (R11580, EC 2.1.1.272). Catalysed by precorrin-3B C17-methyltransferase / cobalt-factor III methyltransferase: Despr_3018.
Step 6: Cobalt-precorrin 4 => Cobalt-precorrin 5A. Cobalt-precorrin 4 + S-Adenosyl-L-methionine <=> Cobalt-precorrin 5A + S-Adenosyl-L-homocysteine (R05810, EC 2.1.1.271). Catalysed by precorrin-4/cobalt-precorrin-4 C11-methyltransferase: Despr_3020.
Step 7: Cobalt-precorrin 5A => Cobalt-precorrin 5B. Cobalt-precorrin 5A + H2O <=> Cobalt-precorrin 5B + Acetaldehyde (R07772, EC 3.7.1.12). Catalysed by cobalt-precorrin 5A hydrolase: Despr_3019.
Step 8: Cobalt-precorrin 5B => Cobalt-precorrin 6. Cobalt-precorrin 5B + S-Adenosyl-L-methionine <=> Cobalt-precorrin 6 + S-Adenosyl-L-homocysteine (R07773, EC 2.1.1.195). Catalysed by cobalt-precorrin-5B (C1)-methyltransferase: Despr_3023.
Step 9: Cobalt-precorrin 6 => Cobalt-dihydro-precorrin 6. Reaction R05812. No gene is listed for this step.
Step 10: Cobalt-dihydro-precorrin 6 => Cobalt-precorrin 7. Cobalt-dihydro-precorrin 6 + S-Adenosyl-L-methionine <=> Cobalt-precorrin 7 + S-Adenosyl-L-homocysteine + CO2 (R07774, EC 2.1.1.196). Catalysed by precorrin-6B C5,15-methyltransferase / cobalt-precorrin-6B C5,C15-methyltransferase: Despr_3022.
Step 11: Cobalt-precorrin 7 => Cobalt-precorrin 8. Cobalt-precorrin 7 + S-Adenosyl-L-methionine <=> Cobalt-precorrin 8 + S-Adenosyl-L-homocysteine (R07775, EC 2.1.1.289). Catalysed by precorrin-6B C5,15-methyltransferase / cobalt-precorrin-6B C5,C15-methyltransferase: Despr_3022.
Step 12: Cobalt-precorrin 8 <=> Cobyrinate (R05814, EC 5.4.99.60). Catalysed by precorrin-8X/cobalt-precorrin-8 methylmutase: Despr_3024.
Step 13: Cobyrinate => Cob(II)yrinate a,c diamide. Cobyrinate + 2 L-Glutamine + 2 ATP + 2 H2O <=> Cob(II)yrinate a,c diamide + 2 L-Glutamate + 2 ADP + 2 Orthophosphate (R05815, EC 6.3.5.11). Catalysed by cobyrinic acid a,c-diamide synthase: hydrogenobyrinic acid a (Despr_2263), hydrogenobyrinic acid a (Despr_3025).

## Heme biosynthesis, plants and bacteria, glutamate => heme (module M00121, partly present)
Step 1: L-Glutamate => L-Glutamyl-tRNA(Glu). tRNA(Glu) + L-Glutamate + ATP <=> L-Glutamyl-tRNA(Glu) + Diphosphate + AMP (R05578, EC 6.1.1.17). Catalysed by glutamyl-tRNA synthetase: Despr_2486.
Step 2: L-Glutamyl-tRNA(Glu) => (S)-4-Amino-5-oxopentanoate. L-Glutamyl-tRNA(Glu) + NADPH + H+ <=> (S)-4-Amino-5-oxopentanoate + tRNA(Glu) + NADP+ (R04109, EC 1.2.1.70). Catalysed by glutamyl-tRNA reductase: Despr_2607.
Step 3: (S)-4-Amino-5-oxopentanoate => 5-Aminolevulinate. 5-Aminolevulinate <=> (S)-4-Amino-5-oxopentanoate (R02272, EC 5.4.3.8). Catalysed by glutamate-1-semialdehyde 2,1-aminomutase: Despr_2958.
Step 4: 5-Aminolevulinate => Porphobilinogen. 2 5-Aminolevulinate <=> Porphobilinogen + 2 H2O (R00036, EC 4.2.1.24). Catalysed by porphobilinogen synthase: Despr_0962.
Step 5: Porphobilinogen => Hydroxymethylbilane. 4 Porphobilinogen + H2O <=> Hydroxymethylbilane + 4 Ammonia (R00084, EC 2.5.1.61). Catalysed by hydroxymethylbilane synthase: Despr_2575.
Step 6: Hydroxymethylbilane => Uroporphyrinogen III. Hydroxymethylbilane <=> Uroporphyrinogen III + H2O (R03165, EC 4.2.1.75). Catalysed by uroporphyrinogen III methyltransferase / synthase: Despr_2576.
Step 7: Uroporphyrinogen III => Coproporphyrinogen III. Uroporphyrinogen III <=> Coproporphyrinogen III + 4 CO2 (R03197, EC 4.1.1.37). Catalysed by uroporphyrinogen decarboxylase: Despr_0851.
Step 8: Coproporphyrinogen III => Protoporphyrinogen IX. Reaction R03220 or R06895. No gene is listed for this step.
Step 9: Protoporphyrinogen IX => Protoporphyrin. Protoporphyrinogen IX + 3 Oxygen <=> Protoporphyrin + 3 Hydrogen peroxide (R03222, EC 1.3.3.4). Catalysed by protoporphyrinogen/coproporphyrinogen III oxidase: Despr_0642.
Step 10: Protoporphyrin => Heme. Protoporphyrin + Fe2+ <=> Heme + 2 H+ (R00310, EC 4.98.1.1). Catalysed by protoporphyrin/coproporphyrin ferrochelatase: Despr_0750.

## Heme biosynthesis, bacteria, glutamyl-tRNA => coproporphyrin III => heme (module M00926, partly present)
Step 1: L-Glutamyl-tRNA(Glu) => (S)-4-Amino-5-oxopentanoate. Reaction R04109 (Despr_2607), as in step 2 of module M00121.
Step 2: (S)-4-Amino-5-oxopentanoate => 5-Aminolevulinate. Reaction R02272 (Despr_2958), as in step 3 of module M00121.
Step 3: 5-Aminolevulinate => Porphobilinogen. Reaction R00036 (Despr_0962), as in step 4 of module M00121.
Step 4: Porphobilinogen => Hydroxymethylbilane. Reaction R00084 (Despr_2575), as in step 5 of module M00121.
Step 5: Hydroxymethylbilane => Uroporphyrinogen III. Reaction R03165 (Despr_2576), as in step 6 of module M00121.
Step 6: Uroporphyrinogen III => Coproporphyrinogen III. Reaction R03197 (Despr_0851), as in step 7 of module M00121.
Step 7: Coproporphyrinogen III => Coproporphyrin III. Coproporphyrinogen III + 3 Oxygen <=> Coproporphyrin III + 3 Hydrogen peroxide (R04178, EC 1.3.3.15). Catalysed by protoporphyrinogen/coproporphyrinogen III oxidase: Despr_0642.
Step 8: Coproporphyrin III => Fe-coproporphyrin III. Fe-coproporphyrin III + 2 H+ <=> Coproporphyrin III + Fe2+ (R11329, EC 4.99.1.9). Catalysed by protoporphyrin/coproporphyrin ferrochelatase: Despr_0750.
Step 9: Fe-coproporphyrin III => Heme. Reaction R11522. No gene is listed for this step.

## Cobalamin biosynthesis, aerobic, uroporphyrinogen III => precorrin 2 => cobyrinate a,c-diamide (module M00925, partly present)
Step 1: Uroporphyrinogen III => Precorrin 2. Reaction R03194 (Despr_2576), as in step 1 of module M00924.
Step 2: Precorrin 2 => Precorrin 3A. S-Adenosyl-L-methionine + Precorrin 2 <=> S-Adenosyl-L-homocysteine + Precorrin 3A + H+ (R03948, EC 2.1.1.130). Catalysed by precorrin-2/cobalt-factor-2 C20-methyltransferase: Despr_3021.
Step 3: Precorrin 3A => Precorrin 3B. Reaction R05217. No gene is listed for this step.
Step 4: Precorrin 3B => Precorrin 4. S-Adenosyl-L-methionine + Precorrin 3B <=> S-Adenosyl-L-homocysteine + Precorrin 4 (R05180, EC 2.1.1.131). Catalysed by precorrin-3B C17-methyltransferase / cobalt-factor III methyltransferase: Despr_3018.
Step 5: Precorrin 4 => Precorrin 5. S-Adenosyl-L-methionine + Precorrin 4 <=> S-Adenosyl-L-homocysteine + Precorrin 5 (R05181, EC 2.1.1.133). Catalysed by precorrin-4/cobalt-precorrin-4 C11-methyltransferase: Despr_3020.
Step 6: Precorrin 5 => Precorrin 6X. Reaction R05219. No gene is listed for this step.
Step 7: Precorrin 6X => Precorrin 6Y. Reaction R05150. No gene is listed for this step.
Step 8: Precorrin 6Y => Precorrin 8X. 2 S-Adenosyl-L-methionine + Precorrin 6Y <=> 2 S-Adenosyl-L-homocysteine + Precorrin 8X + CO2 (R05149, EC 2.1.1.132). Catalysed by precorrin-6B C5,15-methyltransferase / cobalt-precorrin-6B C5,C15-methyltransferase: Despr_3022.
Step 9: Precorrin 8X <=> Hydrogenobyrinate (R05177, EC 5.4.99.61). Catalysed by precorrin-8X/cobalt-precorrin-8 methylmutase: Despr_3024.
Step 10: Hydrogenobyrinate => Hydrogenobyrinate a,c diamide. Hydrogenobyrinate + 2 L-Glutamine + 2 ATP + 2 H2O <=> Hydrogenobyrinate a,c diamide + 2 Orthophosphate + 2 L-Glutamate + 2 ADP (R05224, EC 6.3.5.9). Catalysed by cobyrinic acid a,c-diamide synthase: hydrogenobyrinic acid a.
Step 11: Hydrogenobyrinate a,c diamide => Cob(II)yrinate a,c diamide. Hydrogenobyrinate a,c diamide + Cobalt ion + ATP + H2O <=> Cob(II)yrinate a,c diamide + Orthophosphate + ADP + H+ (R05227, EC 6.6.1.2). Catalysed by cobaltochelatase CobN: Despr_3099, Despr_3111, Despr_3123.

## Further reactions
Fe-coproporphyrin III => Heme. Fe-coproporphyrin III + 2 S-Adenosyl-L-methionine <=> Heme + 2 CO2 + 2 5'-Deoxyadenosine + 2 L-Methionine (R12002, EC 1.3.98.6). Catalysed by AdoMet-dependent heme synthase: Despr_0852.
Cob(I)yrinate a,c diamide => Adenosyl cobyrinate a,c diamide. Cob(I)yrinate a,c diamide + ATP <=> Adenosyl cobyrinate a,c diamide + Triphosphate (R05220, EC 2.5.1.17). Catalysed by cob(I)alamin adenosyltransferase: Despr_1909; cob(I)alamin adenosyltransferase: Despr_1538, Despr_3102, Despr_3332.
Uroporphyrinogen I => Coproporphyrinogen I. Uroporphyrinogen I <=> Coproporphyrinogen I + 4 CO2 (R04972, EC 4.1.1.37). Catalysed by uroporphyrinogen decarboxylase: Despr_0851.
Protoporphyrin => Magnesium protoporphyrin. ATP + Protoporphyrin + Magnesium cation + H2O <=> ADP + Orthophosphate + Magnesium protoporphyrin + 2 H+ (R03877, EC 6.6.1.1). Catalysed by magnesium chelatase subunit D: Despr_3109; magnesium chelatase subunit I: Despr_3108.
Fe2+ => Fe3+. Oxygen + 4 Fe2+ + 4 H+ <=> 4 Fe3+ + 2 H2O (R00078, EC 1.16.3.1). Catalysed by bacterioferritin: Despr_1938.
Cob(I)alamin => Cobamide coenzyme. ATP + Cob(I)alamin <=> Triphosphate + Cobamide coenzyme (R01492, EC 2.5.1.17). Catalysed by cob(I)alamin adenosyltransferase: Despr_1909; cob(I)alamin adenosyltransferase: Despr_1538, Despr_3102, Despr_3332.
L-Threonine O-3-phosphate => D-1-Aminopropan-2-ol O-phosphate. L-Threonine O-3-phosphate <=> D-1-Aminopropan-2-ol O-phosphate + CO2 (R06530, EC 4.1.1.81). Catalysed by threonine-phosphate decarboxylase: Despr_3334.
Cobinamide => Adenosyl cobinamide. ATP + Cobinamide <=> Triphosphate + Adenosyl cobinamide (R07268, EC 2.5.1.17). Catalysed by cob(I)alamin adenosyltransferase: Despr_1909; cob(I)alamin adenosyltransferase: Despr_1538, Despr_3102, Despr_3332.

## Other genes on the map
[EC:6.6.1.1]

## Modules complete in this genome
Cobalamin biosynthesis, cobyrinate a,c-diamide => cobalamin (M00122)
